A KEGG organism pathway
Organism: Candidatus Blochmanniella pennsylvanica (Prokaryotes > Bacteria > Enterobacteria > Blochmanniella)
Genes are placed on KEGG's reference pathway by orthology. The organism may not use every step.

## Genes
polA (BPEN_645): DNA polymerase I [K02335; EC 2.7.7.7]
ligA (BPEN_524): DNA ligase [K01972; EC 6.5.1.2]

The pathway described above: Nucleotide excision repair - Candidatus Blochmanniella pennsylvanica
KEGG pathway bpn03420
Class: Genetic Information Processing > Replication and repair

Nucleotide excision repair (NER) is a mechanism to recognize and repair bulky DNA damage caused by compounds, environmental carcinogens, and exposure to UV-light. In humans hereditary defects in the NER pathway are linked to at least three diseases: xeroderma pigmentosum (XP), Cockayne syndrome (CS), and trichothiodystrophy (TTD). The repair of damaged DNA involves at least 30 polypeptides within two different sub-pathways of NER known as transcription-coupled repair (TCR-NER) and global genome repair (GGR-NER). TCR refers to the expedited repair of lesions located in the actively transcribed strand of genes by RNA polymerase II (RNAP II). In GGR-NER the first step of damage recognition involves XPC-hHR23B complex together with XPE complex (in prokaryotes, uvrAB complex). The following steps of GGR-NER and TCR-NER are similar.
